Hydrogen sulfide biosynthesis in Roseovarius litorisediminis

Class: Sulfur metabolism. Proteins placed by automatic annotation (unreviewed entries).

Sub-pathway: sulfite from sulfate
Step 1 of 3: sulfate adenylyltransferase (EC 2.7.7.4); adenylyl-sulfate kinase (EC 2.7.1.25). Genes: sat (PEL8287_03626, A0A1Y5TK21)
  sulfate + ATP + H(+) = adenosine 5'-phosphosulfate + diphosphate [RHEA:18133]
  adenosine 5'-phosphosulfate + ATP = 3'-phosphoadenylyl sulfate + ADP + H(+) [RHEA:24152]
